Pyridoxine 5'-phosphate biosynthesis in Roseateles depolymerans

Class: Cofactor biosynthesis. Proteins placed by automatic annotation (unreviewed entries).

Sub-pathway: pyridoxine 5'-phosphate from D-erythrose 4-phosphate
Step 3 of 5: phosphoserine transaminase (EC 2.6.1.52). Genes: serC (RD2015_1863, A0A0U3CYA4)
  4-(phosphooxy)-L-threonine + 2-oxoglutarate = (R)-3-hydroxy-2-oxo-4-phosphooxybutanoate + L-glutamate [RHEA:16573]
  O-phospho-L-serine + 2-oxoglutarate = 3-phosphooxypyruvate + L-glutamate [RHEA:14329]
Step 5 of 5: pyridoxine 5'-phosphate synthase (EC 2.6.99.2). Genes: pdxJ (RD2015_4012, A0A0U3MIG5)
  3-amino-2-oxopropyl phosphate + 1-deoxy-D-xylulose 5-phosphate = pyridoxine 5'-phosphate + phosphate + 2 H2O + H(+) [RHEA:15265]
